# D-Amino acid metabolism - Pseudomonas simiae PCL1751
KEGG pathway pfw00470
Organism: Pseudomonas simiae PCL1751 (Prokaryotes > Bacteria > other Gammaproteobacteria > Pseudomonas)
The steps and any description are KEGG's general ones. This genome's genes are matched to them by orthology.
Class: Metabolism > Metabolism of other amino acids

## Hydroxyproline degradation, trans-4-hydroxy-L-proline => 2-oxoglutarate (module M00948, complete in this genome)
1. Hydroxyproline <=> cis-4-Hydroxy-D-proline (R03296, EC 5.1.1.8). Catalysed by 4-hydroxyproline epimerase: prpA (PF1751_v1c27910).
2. cis-4-Hydroxy-D-proline => 1-Pyrroline-4-hydroxy-2-carboxylate. cis-4-Hydroxy-D-proline + Acceptor <=> 1-Pyrroline-4-hydroxy-2-carboxylate + Reduced acceptor (R11428, EC 1.5.99.-). Catalysed by D-hydroxyproline dehydrogenase: PF1751_v1c27940.
3. 1-Pyrroline-4-hydroxy-2-carboxylate => 2,5-Dioxopentanoate. 1-Pyrroline-4-hydroxy-2-carboxylate + H2O <=> 2,5-Dioxopentanoate + Ammonia (R02280, EC 3.5.4.22). Catalysed by 1-pyrroline-4-hydroxy-2-carboxylate deaminase: PF1751_v1c27920.
4. 2,5-Dioxopentanoate => 2-Oxoglutarate. 2,5-Dioxopentanoate + NADP+ + H2O <=> 2-Oxoglutarate + NADPH + H+ (R00264, EC 1.2.1.26). Catalysed by 2,5-dioxopentanoate dehydrogenase: aldH (PF1751_v1c20650), aldH (PF1751_v1c27930).

## D-Arginine racemization, D-arginine => L-arginine (module M00947, complete in this genome)
1. D-Arginine => 5-Guanidino-2-oxopentanoate. D-Arginine + Acceptor + H2O <=> 5-Guanidino-2-oxopentanoate + Ammonia + Reduced acceptor (R11018, EC 1.4.99.6). Catalysed by D-arginine dehydrogenase: PF1751_v1c20440.
2. 5-Guanidino-2-oxopentanoate => L-Arginine. 5-Guanidino-2-oxopentanoate + NADH + H+ + Ammonia <=> L-Arginine + NAD+ + H2O (R11031, EC 1.4.1.25). Catalysed by L-arginine dehydrogenase: PF1751_v1c20450. Alternatively: 5-Guanidino-2-oxopentanoate + NADPH + H+ + Ammonia <=> L-Arginine + NADP+ + H2O (R11032, EC 1.4.1.25). Catalysed by L-arginine dehydrogenase: PF1751_v1c20450.

## Further reactions
- L-Arginine <=> D-Arginine (R00567, EC 5.1.1.10). Catalysed by amino-acid racemase: PF1751_v1c27180.
- L-Alanine <=> D-Alanine (R00401, EC 5.1.1.1). Catalysed by alanine racemase: alr (PF1751_v1c53800).
- D-Alanine => D-Alanyl-D-alanine. ATP + 2 D-Alanine <=> ADP + Orthophosphate + D-Alanyl-D-alanine (R01150, EC 6.3.2.4). Catalysed by D-alanine-D-alanine ligase: ddlA (PF1751_v1c06670), ddlB (PF1751_v1c09090).
- L-Aspartate <=> D-Aspartate (R00491, EC 5.1.1.13). Catalysed by aspartate racemase: PF1751_v1c37840.
- L-Glutamine <=> D-Glutamine (R00579, EC 5.1.1.10). Catalysed by amino-acid racemase: PF1751_v1c27180.
- D-Glutamine => D-Glutamate. D-Glutamine + H2O <=> D-Glutamate + Ammonia (R01579, EC 3.5.1.2, 3.5.1.38). Catalysed by glutaminase: glsA (PF1751_v1c30220); glutamin-(asparagin-)ase: ansB (PF1751_v1c36680).
- D-Glutamate => UDP-N-acetylmuramoyl-L-alanyl-D-glutamate. ATP + UDP-N-acetylmuramoyl-L-alanine + D-Glutamate <=> ADP + Orthophosphate + UDP-N-acetylmuramoyl-L-alanyl-D-glutamate (R02783, EC 6.3.2.9). Catalysed by UDP-N-acetylmuramoylalanine--D-glutamate ligase: murD (PF1751_v1c09050).
- N-Acetyl-D-glutamate <=> N-Acetyl-L-glutamate (R13097, EC 5.1.1.25). Catalysed by L-Ala-D/L-Glu epimerase / N-acetyl-D-glutamate racemase: PF1751_v1c25920.
- L-Glutamate <=> D-Glutamate (R00260, EC 5.1.1.3). Catalysed by glutamate racemase: murI (PF1751_v1c07100).
- L-Serine <=> D-Serine (R00589, EC 5.1.1.10). Catalysed by amino-acid racemase: PF1751_v1c27180.
- D-Serine <=> Pyruvate. D-Serine <=> Pyruvate + Ammonia (R00221, EC 4.3.1.18). Catalysed by D-serine dehydratase: PF1751_v1c22900.
- L-Ornithine <=> D-Ornithine (R00672, EC 5.1.1.10). Catalysed by amino-acid racemase: PF1751_v1c27180.
- D-Phenylalanine => Phenylpyruvate. D-Phenylalanine + H2O + Quinone <=> Phenylpyruvate + Ammonia + Hydroquinone (R01374, EC 1.4.5.1). Catalysed by D-amino-acid dehydrogenase: PF1751_v1c51530, dadA (PF1751_v1c53820).
- L-Cysteine <=> D-Cysteine (R00903, EC 5.1.1.10). Catalysed by amino-acid racemase: PF1751_v1c27180.
- D-Cysteine => Pyruvate. D-Cysteine + H2O <=> Hydrogen sulfide + Ammonia + Pyruvate (R01874, EC 4.4.1.15). Catalysed by D-cysteine desulfhydrase: dcyD (PF1751_v1c02160).
- LL-2,6-Diaminoheptanedioate <=> meso-2,6-Diaminoheptanedioate (R02735, EC 5.1.1.7). Catalysed by diaminopimelate epimerase: PF1751_v1c19270, dapF (PF1751_v1c29940), dapF (PF1751_v1c53530).
- meso-2,6-Diaminoheptanedioate => L-Lysine. meso-2,6-Diaminoheptanedioate <=> L-Lysine + CO2 (R00451, EC 4.1.1.20). Catalysed by diaminopimelate decarboxylase: lysA (PF1751_v1c53520).
- L-Lysine <=> D-Lysine (R00460, EC 5.1.1.10). Catalysed by amino-acid racemase: PF1751_v1c27180.

## Modules complete in this genome
- D-Arginine racemization, D-arginine => L-arginine (M00947)
- Hydroxyproline degradation, trans-4-hydroxy-L-proline => 2-oxoglutarate (M00948)
